Butanoate metabolism in Neobacillus mesonae

Class: Lipid metabolism. Proteins placed by automatic annotation (unreviewed entries).

Other members. Genes: CHR53_27220 (A0A3Q9QY31), CHR53_26340 (A0A3T0I558)
